Organism: Triticum timopheevii subsp. timopheevii

Inferred computationally, by protein orthology, from the curated rice pathway; names of forms and residue numbers follow that pathway's proteins.

Steps in order:

Step 1. CDP-DAG synthesis
Reaction: CTP [cytosol] + PA [cytosol] → CDP-DAG [endoplasmic reticulum membrane] + PPi [cytosol]
Catalysed by: Homologues of phosphatidate cytidylyltransferase [endoplasmic reticulum membrane], phosphatidate cytidylyltransferase activity (EC 2.7.7.41)
Where:
  PA = phosphatidate(2-)
  CDP-DAG = CDP-diacylglycerol(2-)
  Homologues of phosphatidate cytidylyltransferase = any of Tritim_EIv0.3_1167780, Tritim_EIv0.3_0625520, Tritim_EIv0.3_0522970, Tritim_EIv0.3_0005220
Follows, from another pathway: Synthesis of phosphatidic acid
Next: step 2
Leads on, in another pathway, to: Synthesis of phosphatidylserine

Step 2. CDP-diacylglycerol+glycerol-3-phosphate-->phosphatidylglycerol phosphate+CMP
Reaction: CDP-DAG [mitochondrial inner membrane] + G3P [mitochondrial matrix] → CMP [mitochondrial matrix] + Phosphatidylglycerol phosphate [mitochondrial inner membrane]
Catalysed by: Homologues of CDP-diacylglycerol-glycerol-3-phosphate 3-phosphatidyltransferase [mitochondrial inner membrane], CDP-diacylglycerol-glycerol-3-phosphate 3-phosphatidyltransferase activity (EC 2.7.8.5)
Where:
  G3P = sn-glycerol 3-phosphate(2-)
  CMP = cytidine 5'-monophosphate(2-)
  Homologues of CDP-diacylglycerol-glycerol-3-phosphate 3-phosphatidyltransferase = any of Tritim_EIv0.3_0527630, Tritim_EIv0.3_0630200
Next: step 3

Step 3. phosphatidylglycerol-phosphate+H2O-->phosphatidyl-glycerol+phosphate
Reaction: H2O [mitochondrial matrix] + Phosphatidylglycerol phosphate [mitochondrial inner membrane] → Pi [mitochondrial matrix] + L-1-phosphatidyl-glycerol [mitochondrial inner membrane]
Catalysed by: Homologues of Phosphatidylglycerophosphatase [mitochondrial matrix], phosphatidylglycerophosphatase activity (EC 3.1.3.27)
Where:
  L-1-phosphatidyl-glycerol = an L-1-phosphatidyl-glycerol
  Homologues of Phosphatidylglycerophosphatase = any of Phosphatidylglycerophosphatase (Tritim_EIv0.3_0630440), Phosphatidylglycerophosphatase (Tritim_EIv0.3_0527940)
Next: step 4

Step 4. phosphatidyl-glycerol+CDP-diacylglycerol-->Cardiolipin+CMP
Reaction: L-1-phosphatidyl-glycerol [mitochondrial inner membrane] + CDP-DAG [mitochondrial inner membrane] → cardiolipin [mitochondrial inner membrane] + CMP [mitochondrial matrix]
Catalysed by: Homologues of cardiolipin synthase [mitochondrial inner membrane], cardiolipin synthase activity (EC 2.7.8)
Where:
  Homologues of cardiolipin synthase = any of Tritim_EIv0.3_0736880, Tritim_EIv0.3_0871010

Genes (10): Tritim_EIv0.3_0005220, Tritim_EIv0.3_0522970, Tritim_EIv0.3_0527630, Tritim_EIv0.3_0527940, Tritim_EIv0.3_0625520, Tritim_EIv0.3_0630200, Tritim_EIv0.3_0630440, Tritim_EIv0.3_0736880, Tritim_EIv0.3_0871010, Tritim_EIv0.3_1167780

Name of the pathway: Cardiolipin biosynthesis
Plant Reactome R-TTI-1119260; GO: cardiolipin biosynthetic process (GO:0032049)

Part of: Fatty acid and lipid metabolism